Pyruvate fermentation to lactate in Microterricola gilva

Class: Fermentation. Proteins placed by automatic annotation (unreviewed entries).

Sub-pathway: (S)-lactate from pyruvate
Step 1 of 1: L-lactate dehydrogenase (EC 1.1.1.27). Genes: ldh (EV379_0206, A0A4Q8AHN2)
  (S)-lactate + NAD(+) = pyruvate + NADH + H(+) [RHEA:23444]
